One subsystem of AGORA2 Bifidobacterium adolescentis BBMN23, a genome-scale metabolic model of Bifidobacterium adolescentis BBMN23, version 2.01: 165 reactions and 100 genes.

reaction | equation | compartment | EC | gene rule | PMID
Demand for ATP, Cytosolic | ATP + H2O → ADP + H+ + phosphate | cytosol | - | - | -
DNA replication | → DNA replication | cytosol | - | Bifidobacterium_adolescentis_BBMN23__.RAST.CDS.5 and Bifidobacterium_adolescentis_BBMN23__.RAST.CDS.189 and unknown genes and Bifidobacterium_adolescentis_BBMN23__.RAST.CDS.1158 and Bifidobacterium_adolescentis_BBMN23__.RAST.CDS.1155 and unknown genes and Bifidobacterium_adolescentis_BBMN23__.RAST.CDS.587 and Bifidobacterium_adolescentis_BBMN23__.RAST.CDS.162 and (Bifidobacterium_adolescentis_BBMN23__.RAST.CDS.1645 or Bifidobacterium_adolescentis_BBMN23__.RAST.CDS.502 or Bifidobacterium_adolescentis_BBMN23__.RAST.CDS.761) and Bifidobacterium_adolescentis_BBMN23__.RAST.CDS.814 and unknown gene and Bifidobacterium_adolescentis_BBMN23__.RAST.CDS.541 and Bifidobacterium_adolescentis_BBMN23__.RAST.CDS.1094 and Bifidobacterium_adolescentis_BBMN23__.RAST.CDS.996 and Bifidobacterium_adolescentis_BBMN23__.RAST.CDS.1 and unknown gene and Bifidobacterium_adolescentis_BBMN23__.RAST.CDS.191 and Bifidobacterium_adolescentis_BBMN23__.RAST.CDS.6 and Bifidobacterium_adolescentis_BBMN23__.RAST.CDS.2 and unknown gene and (Bifidobacterium_adolescentis_BBMN23__.RAST.CDS.1349 or Bifidobacterium_adolescentis_BBMN23__.RAST.CDS.1128 or Bifidobacterium_adolescentis_BBMN23__.RAST.CDS.1285) | -
Protein biosynthesis | → Protein biosynthesis | cytosol | - | Bifidobacterium_adolescentis_BBMN23__.RAST.CDS.239 and Bifidobacterium_adolescentis_BBMN23__.RAST.CDS.1646 and unknown gene and Bifidobacterium_adolescentis_BBMN23__.RAST.CDS.575 and Bifidobacterium_adolescentis_BBMN23__.RAST.CDS.362 and Bifidobacterium_adolescentis_BBMN23__.RAST.CDS.1644 and Bifidobacterium_adolescentis_BBMN23__.RAST.CDS.361 and Bifidobacterium_adolescentis_BBMN23__.RAST.CDS.345 and Bifidobacterium_adolescentis_BBMN23__.RAST.CDS.365 and Bifidobacterium_adolescentis_BBMN23__.RAST.CDS.1615 and Bifidobacterium_adolescentis_BBMN23__.RAST.CDS.236 and Bifidobacterium_adolescentis_BBMN23__.RAST.CDS.357 and Bifidobacterium_adolescentis_BBMN23__.RAST.CDS.375 and Bifidobacterium_adolescentis_BBMN23__.RAST.CDS.346 and Bifidobacterium_adolescentis_BBMN23__.RAST.CDS.370 and Bifidobacterium_adolescentis_BBMN23__.RAST.CDS.412 and Bifidobacterium_adolescentis_BBMN23__.RAST.CDS.19 and unknown gene and Bifidobacterium_adolescentis_BBMN23__.RAST.CDS.1704 and Bifidobacterium_adolescentis_BBMN23__.RAST.CDS.483 and unknown gene and Bifidobacterium_adolescentis_BBMN23__.RAST.CDS.274 and unknown gene and Bifidobacterium_adolescentis_BBMN23__.RAST.CDS.381 and Bifidobacterium_adolescentis_BBMN23__.RAST.CDS.317 and Bifidobacterium_adolescentis_BBMN23__.RAST.CDS.1222 and Bifidobacterium_adolescentis_BBMN23__.RAST.CDS.1643 and Bifidobacterium_adolescentis_BBMN23__.RAST.CDS.368 and Bifidobacterium_adolescentis_BBMN23__.RAST.CDS.1223 and Bifidobacterium_adolescentis_BBMN23__.RAST.CDS.360 and Bifidobacterium_adolescentis_BBMN23__.RAST.CDS.206 and Bifidobacterium_adolescentis_BBMN23__.RAST.CDS.1624 and Bifidobacterium_adolescentis_BBMN23__.RAST.CDS.818 and Bifidobacterium_adolescentis_BBMN23__.RAST.CDS.823 and Bifidobacterium_adolescentis_BBMN23__.RAST.CDS.999 and Bifidobacterium_adolescentis_BBMN23__.RAST.CDS.364 and Bifidobacterium_adolescentis_BBMN23__.RAST.CDS.281 and Bifidobacterium_adolescentis_BBMN23__.RAST.CDS.589 and Bifidobacterium_adolescentis_BBMN23__.RAST.CDS.405 and Bifidobacterium_adolescentis_BBMN23__.RAST.CDS.366 and unknown gene and Bifidobacterium_adolescentis_BBMN23__.RAST.CDS.371 and Bifidobacterium_adolescentis_BBMN23__.RAST.CDS.292 and Bifidobacterium_adolescentis_BBMN23__.RAST.CDS.1055 and unknown gene and Bifidobacterium_adolescentis_BBMN23__.RAST.CDS.1069 and Bifidobacterium_adolescentis_BBMN23__.RAST.CDS.1625 and Bifidobacterium_adolescentis_BBMN23__.RAST.CDS.355 and Bifidobacterium_adolescentis_BBMN23__.RAST.CDS.907 and Bifidobacterium_adolescentis_BBMN23__.RAST.CDS.265 and Bifidobacterium_adolescentis_BBMN23__.RAST.CDS.383 and Bifidobacterium_adolescentis_BBMN23__.RAST.CDS.367 and Bifidobacterium_adolescentis_BBMN23__.RAST.CDS.230 and Bifidobacterium_adolescentis_BBMN23__.RAST.CDS.328 and Bifidobacterium_adolescentis_BBMN23__.RAST.CDS.369 and Bifidobacterium_adolescentis_BBMN23__.RAST.CDS.926 and Bifidobacterium_adolescentis_BBMN23__.RAST.CDS.379 and Bifidobacterium_adolescentis_BBMN23__.RAST.CDS.871 and Bifidobacterium_adolescentis_BBMN23__.RAST.CDS.254 and Bifidobacterium_adolescentis_BBMN23__.RAST.CDS.623 and Bifidobacterium_adolescentis_BBMN23__.RAST.CDS.359 and Bifidobacterium_adolescentis_BBMN23__.RAST.CDS.373 and Bifidobacterium_adolescentis_BBMN23__.RAST.CDS.380 and Bifidobacterium_adolescentis_BBMN23__.RAST.CDS.1534 and Bifidobacterium_adolescentis_BBMN23__.RAST.CDS.318 and Bifidobacterium_adolescentis_BBMN23__.RAST.CDS.358 and Bifidobacterium_adolescentis_BBMN23__.RAST.CDS.1068 and Bifidobacterium_adolescentis_BBMN23__.RAST.CDS.363 and Bifidobacterium_adolescentis_BBMN23__.RAST.CDS.372 and Bifidobacterium_adolescentis_BBMN23__.RAST.CDS.356 and Bifidobacterium_adolescentis_BBMN23__.RAST.CDS.1360 and Bifidobacterium_adolescentis_BBMN23__.RAST.CDS.374 and Bifidobacterium_adolescentis_BBMN23__.RAST.CDS.574 and Bifidobacterium_adolescentis_BBMN23__.RAST.CDS.1623 and Bifidobacterium_adolescentis_BBMN23__.RAST.CDS.622 and Bifidobacterium_adolescentis_BBMN23__.RAST.CDS.1832 and Bifidobacterium_adolescentis_BBMN23__.RAST.CDS.273 | -
RNA transcription | → RNA transcription | cytosol | - | Bifidobacterium_adolescentis_BBMN23__.RAST.CDS.233 and unknown gene and Bifidobacterium_adolescentis_BBMN23__.RAST.CDS.1440 and unknown genes and Bifidobacterium_adolescentis_BBMN23__.RAST.CDS.253 and Bifidobacterium_adolescentis_BBMN23__.RAST.CDS.1831 and Bifidobacterium_adolescentis_BBMN23__.RAST.CDS.382 and Bifidobacterium_adolescentis_BBMN23__.RAST.CDS.1819 and Bifidobacterium_adolescentis_BBMN23__.RAST.CDS.1159 and unknown gene and Bifidobacterium_adolescentis_BBMN23__.RAST.CDS.1441 and Bifidobacterium_adolescentis_BBMN23__.RAST.CDS.388 | -
Boundary reactions, cytosol, leaves the system: 2-(Hydroxymethyl)phenol; 4-Hydroxy-benzyl alcohol; 5-deoxyribose; 5-Methylthio-D-ribose; glycolaldehyde; Menaquinol 7; Menaquinol 8.
Boundary reactions, cytosol, both ways: 4,5-dihydroxy-2,3-pentanedione; Produced biomass; Peptidoglycan polymer (n-1 subunits).
Boundary reactions, extracellular space, both ways: (S)-propane-1,2-diol; meso-2,6-Diaminoheptanedioate; 4-Aminobutanoate; 4-Aminobenzoate; 5-Methyltetrahydrofolate; chenodeoxycholate; lithocholate; taurolithocholate; glycolithocholate; Glycodeoxycholic Acid; Acetate; Acetaldehyde; N-acetyl-D-glucosamine; Adenine; L-alanine; L-alanyl-L-aspartate; L-alanyl-L-glutamine; L-alanyl-L-glutamate; L-alanylglycine; L-alanyl-L-histidine; L-alanyl-L-leucine; L-alanyl-L-threonine; Amylopectin, 900 repeat units; amylose (n=300 repeat units, alpha-1,4-glc); L-arabinose; Larch arabinogalactan; Arabinoxylan; Arabinotriose; Arbutin; L-aspartate; Biotin; calcium(2+); Cadmium; cellobiose; L-cysteinylglycine; Cholate; Chloride; Carbon dioxide; Co2+; Cu2+; L-cysteine; deoxycholic acid; Dextrin; glycochenodeoxycholate; Dimethylamine; Ethanol; Fe2+; Fe3+; Folate; Formate; D-Fructose; L-fucose; Fumarate; D-Galactose; galactitol; D-Glucosamine; glycocholate; D-glucose; D-glucuronate; L-glutamine; L-glutamate; Glycine; Glycyl-L-asparagine; Glycyl-L-aspartate; Glycerol; Gly-Cys; Glycyl-L-glutamine; Glycyl-L-glutamate; Glycylleucine; Glycyl-L-methionine; Glycylphenylalanine; Glycylproline; Glycyl-L-tyrosine; proton; Water; Hg2+; L-histidine; L-isoleucine; Chicory inulin; Isomaltose, Brachiose; potassium; Kestose (2 fru, 1 glc inulin-type fructo-oligosaccharide); Kestopentaose (4 fru, 1 glc inulin-type fructo-oligosaccharide); Kestotetraose (3 fru, 1 glc inulin-type fructo-oligosaccharide); L-lactate; Lactose; L-leucine; L-lysine; Maltose; Maltohexaose; maltotriose; D-Mannose; mannotriose (beta-1,4); Melibiose; D-Methionine; L-methionine; L-methionyl-L-alanine; L-methionine-R-sulfoxide; L-Methionine Sulfoxide; magnesium; methylammonium; Mn2+; D-Mannitol; Menaquinone 7; Menaquinone 8; Sodium; Nicotinate; Ammonium; O2; octadecanoate (n-C18:0); Lead; L-phenylalanine; Protoheme; hydrogenphosphate; (R)-Pantothenate; L-proline; pullulan (n=1200 repeat units, alpha-1,4 and alph-1,6 bounds); Pyridoxamine; Pyridoxal; Pyridoxine; Raffinose; D-ribose; Riboflavin; L-Rhamnose; Salicin; D-glucitol; L-serine; sulfate; Spermidine; Resistant starch; starch, structure 1 (1,6-{7[1,4-Glc], 4[1,4-Glc]}); starch, structure 2 (1,6-{2[1,4-Glc], [1,4-Glc]}); Succinate; Sucrose; Taurine; taurocholate; taurochenodeoxycholate; Taurodeoxycholic acid; 5,6,7,8-Tetrahydrofolate; Thiamin; L-threonine; Trehalose; L-tryptophan; L-tyrosine; Urea; L-valine; Xanthine; aldehydo-D-xylose; Oat spelt xylan; Xylooligosaccharide, xylotetraose.
Boundary reactions, extracellular space, both ways: Zinc.

Subsystem: Exchange/demand reaction